One subsystem of EMBL GEMs Nodularia spumigena CCY9414, a genome-scale metabolic model of Nodularia spumigena CCY9414: 3 reactions and 2 genes.
The model file names no subsystems; reactions are grouped by the subsystem or pathway that their identifiers have in BiGG, VMH, KEGG or MetaCyc, so a group may be only a fragment of its pathway.

1. 2C-methyl-D-erythritol 2,4 cyclodiphosphate dehydratase
   2-C-methyl-D-erythritol 2,4-cyclodiphosphate + NADPH → 1-hydroxy-2-methyl-2-(E)-butenyl 4-diphosphate + H2O + NADP+  (cytosol)
   Genes: WP_006195366.1

2. 1-hydroxy-2-methyl-2-(E)-butenyl 4-diphosphate reductase (dmpp), EC 1.17.1.2
   H+ + 1-hydroxy-2-methyl-2-(E)-butenyl 4-diphosphate + NADPH → Dimethylallyl diphosphate + H2O + NADP+  (cytosol)
   Genes: WP_006198030.1

3. 1-hydroxy-2-methyl-2-(E)-butenyl 4-diphosphate reductase (ipdp), EC 1.17.1.2
   H+ + 1-hydroxy-2-methyl-2-(E)-butenyl 4-diphosphate + NADPH → H2O + Isopentenyl diphosphate + NADP+  (cytosol)
   Genes: WP_006198030.1

Subsystem: Terpenoid backbone biosynthesis